Cell cycle organisation > mitosis and meiosis > meiotic recombination > DNA strand exchange > RAD51c-XRCC3 accessory DSB repair heterodimer > component XRCC3
Aquilegia oxysepala, MapMan bin assignment (PLAZA 5.0)

Identifier: 13.3.5.4.3.2
Parent bin: Cell cycle organisation > mitosis and meiosis > meiotic recombination > DNA strand exchange > RAD51c-XRCC3 accessory DSB repair heterodimer

Genes assigned to this bin (1):
- Aqoxy2G00910
